Organism: Chenopodium quinoa
Source: MapMan bin assignment (MapMan store resource 546)

Genes assigned to this bin (4):
aur62010449-ra aur62030465-ra aur62031145-ra aur62036556-ra

MapMan bin: Carbohydrate metabolism > fermentation > acetic acid biosynthesis > pyruvate decarboxylase (PDC)
Identifier: 3.11.1.1
Parent bin: Carbohydrate metabolism > fermentation > acetic acid biosynthesis
